Response to heavy metals

Organism: Lathyrus sativus
Source: Plant Reactome R-LST-9618278; GO: response to abiotic stimulus (GO:0009628)

Inferred computationally, by protein orthology, from the curated rice pathway; names of forms and residue numbers follow that pathway's proteins.

Part of: Responses to stimuli: abiotic stimuli and stresses
Sub-pathways:
- Arsenic uptake and detoxification
- Response to Aluminum stress

Genes (sub-pathways included) (27): gene-LATHSAT_LOCUS12510, gene-LATHSAT_LOCUS13025, gene-LATHSAT_LOCUS15646, gene-LATHSAT_LOCUS16691, gene-LATHSAT_LOCUS18152, gene-LATHSAT_LOCUS18338, gene-LATHSAT_LOCUS20448, gene-LATHSAT_LOCUS20449, gene-LATHSAT_LOCUS22175, gene-LATHSAT_LOCUS25799, gene-LATHSAT_LOCUS25800, gene-LATHSAT_LOCUS28440, gene-LATHSAT_LOCUS30605, gene-LATHSAT_LOCUS30606, gene-LATHSAT_LOCUS31011, gene-LATHSAT_LOCUS31684, gene-LATHSAT_LOCUS5456, gene-LATHSAT_LOCUS5632, gene-LATHSAT_LOCUS591, gene-LATHSAT_LOCUS592, gene-LATHSAT_LOCUS633, gene-LATHSAT_LOCUS634, gene-LATHSAT_LOCUS704, gene-LATHSAT_LOCUS8329, gene-LATHSAT_LOCUS9057, gene-LATHSAT_LOCUS9058, gene-LATHSAT_LOCUS9619